DNA damage response > DNA damage sensing and signalling > DNA damage checkpoint activation > ATR-ATRIP DNA damage sensor complex > kinase component ATR
Aegilops tauschii, MapMan bin assignment (PLAZA 5.0)

Identifier: 14.1.3.1.1
Parent bin: DNA damage response > DNA damage sensing and signalling > DNA damage checkpoint activation > ATR-ATRIP DNA damage sensor complex

Genes assigned to this bin (1):
- AET7Gv21309600
